Organism: Olea europaea
Source: MapMan bin assignment (PLAZA 5.0)

Genes assigned to this bin (1):
- Oeu009178.1

MapMan bin: Amino acid metabolism > amino acid racemization > PLP-dependent serine racemase
Identifier: 4.3.1
Parent bin: Amino acid metabolism > amino acid racemization
